IMP biosynthesis via de novo pathway in Streptomyces seoulensis

Class: Purine metabolism. Proteins placed by automatic annotation (unreviewed entries).

Sub-pathway: IMP from 5-formamido-1-(5-phospho-D-ribosyl)imidazole-4-carboxamide
Step 1 of 1: IMP cyclohydrolase (EC 3.5.4.10); phosphoribosylaminoimidazolecarboxamide formyltransferase (EC 2.1.2.3). Genes: purH (D0Z67_17755, A0A4P6TYB3)
  IMP + H2O = 5-formamido-1-(5-phospho-D-ribosyl)imidazole-4-carboxamide [RHEA:18445]
  (6R)-10-formyltetrahydrofolate + 5-amino-1-(5-phospho-beta-D-ribosyl)imidazole-4-carboxamide = 5-formamido-1-(5-phospho-D-ribosyl)imidazole-4-carboxamide + (6S)-5,6,7,8-tetrahydrofolate [RHEA:22192]

Sub-pathway: N(1)-(5-phospho-D-ribosyl)glycinamide from 5-phospho-alpha-D-ribose 1-diphosphate
Step 1 of 2: amidophosphoribosyltransferase (EC 2.4.2.14). Genes: purF (D0Z67_13825, A0A4V0ZZJ1)
  5-phospho-beta-D-ribosylamine + L-glutamate + diphosphate = 5-phospho-alpha-D-ribose 1-diphosphate + L-glutamine + H2O [RHEA:14905]
Step 2 of 2: phosphoribosylamine--glycine ligase (EC 6.3.4.13). Genes: purD (D0Z67_13910, A0A4P6TUX5)
  5-phospho-beta-D-ribosylamine + glycine + ATP = N(1)-(5-phospho-beta-D-ribosyl)glycinamide + ADP + phosphate + H(+) [RHEA:17453]

Sub-pathway: N(2)-formyl-N(1)-(5-phospho-D-ribosyl)glycinamide from N(1)-(5-phospho-D-ribosyl)glycinamide (10-formyl THF route)
Step 1 of 1: phosphoribosylglycinamide formyltransferase 1 (EC 2.1.2.2). Genes: purN (D0Z67_17750, A0A4V0ZZQ9)
  N(1)-(5-phospho-beta-D-ribosyl)glycinamide + (6R)-10-formyltetrahydrofolate = N(2)-formyl-N(1)-(5-phospho-beta-D-ribosyl)glycinamide + (6S)-5,6,7,8-tetrahydrofolate + H(+) [RHEA:15053]

Sub-pathway: 5-amino-1-(5-phospho-D-ribosyl)imidazole from N(2)-formyl-N(1)-(5-phospho-D-ribosyl)glycinamide
Step 1 of 2: phosphoribosylformylglycinamidine synthase (EC 6.3.5.3). Genes: purL (D0Z67_13840, A0A4P6TUW6), purS (D0Z67_13850, A0A4P6TXM8)
  N(2)-formyl-N(1)-(5-phospho-beta-D-ribosyl)glycinamide + L-glutamine + ATP + H2O = 2-formamido-N(1)-(5-O-phospho-beta-D-ribosyl)acetamidine + L-glutamate + ADP + phosphate + H(+) [RHEA:17129]
Step 1 of 2: phosphoribosylformylglycinamidine synthase (EC 6.3.5.3); glutaminase (EC 3.5.1.2). Genes: purQ (D0Z67_13845, A0A4P6TV71)
  N(2)-formyl-N(1)-(5-phospho-beta-D-ribosyl)glycinamide + L-glutamine + ATP + H2O = 2-formamido-N(1)-(5-O-phospho-beta-D-ribosyl)acetamidine + L-glutamate + ADP + phosphate + H(+) [RHEA:17129]
  L-glutamine + H2O = L-glutamate + NH4(+) [RHEA:15889]
Step 2 of 2: phosphoribosylformylglycinamidine cyclo-ligase (EC 6.3.3.1). Genes: purM (D0Z67_13820, A0A4P6TUQ6)
  2-formamido-N(1)-(5-O-phospho-beta-D-ribosyl)acetamidine + ATP = 5-amino-1-(5-phospho-beta-D-ribosyl)imidazole + ADP + phosphate + H(+) [RHEA:23032]

Sub-pathway: 5-amino-1-(5-phospho-D-ribosyl)imidazole-4-carboxylate from 5-amino-1-(5-phospho-D-ribosyl)imidazole (N5-CAIR route)
Step 1 of 2: 5-(carboxyamino)imidazole ribonucleotide synthase (EC 6.3.4.18). Genes: purK (D0Z67_11365, A0A4P6TWL6)
  5-amino-1-(5-phospho-beta-D-ribosyl)imidazole + hydrogencarbonate + ATP = 5-carboxyamino-1-(5-phospho-D-ribosyl)imidazole + ADP + phosphate + 2 H(+) [RHEA:19317]
Step 2 of 2: 5-(carboxyamino)imidazole ribonucleotide mutase (EC 5.4.99.18). Genes: purE (D0Z67_11360, A0A4P6TU31)
  5-carboxyamino-1-(5-phospho-D-ribosyl)imidazole + H(+) = 5-amino-1-(5-phospho-D-ribosyl)imidazole-4-carboxylate [RHEA:13193]

Sub-pathway: 5-amino-1-(5-phospho-D-ribosyl)imidazole-4-carboxamide from 5-amino-1-(5-phospho-D-ribosyl)imidazole-4-carboxylate
Step 1 of 2: phosphoribosylaminoimidazolesuccinocarboxamide synthase (EC 6.3.2.6). Genes: purC (D0Z67_13895, A0A4V0ZZJ2)
  5-amino-1-(5-phospho-D-ribosyl)imidazole-4-carboxylate + L-aspartate + ATP = (2S)-2-[5-amino-1-(5-phospho-beta-D-ribosyl)imidazole-4-carboxamido]succinate + ADP + phosphate + 2 H(+) [RHEA:22628]
Step 2 of 2: adenylosuccinate lyase (EC 4.3.2.2). Genes: D0Z67_03360 (A0A4P6TQ61)
  N(6)-(1,2-dicarboxyethyl)-AMP = fumarate + AMP [RHEA:16853]
  (2S)-2-[5-amino-1-(5-phospho-beta-D-ribosyl)imidazole-4-carboxamido]succinate = 5-amino-1-(5-phospho-beta-D-ribosyl)imidazole-4-carboxamide + fumarate [RHEA:23920]

Sub-pathway: formate from 10-formyl-5,6,7,8-tetrahydrofolate
Step 1 of 1: formyltetrahydrofolate deformylase (EC 3.5.1.10). Genes: purU (D0Z67_12535, A0A4P6TW13)
  (6R)-10-formyltetrahydrofolate + H2O = (6S)-5,6,7,8-tetrahydrofolate + formate + H(+) [RHEA:19833]
